A KEGG organism pathway
Organism: Lonsdalea populi (Prokaryotes > Bacteria > Enterobacteria > Lonsdalea)
The steps and any description are KEGG's general ones. This genome's genes are matched to them by orthology.

Genes:
- htpG (I6N93_04935): molecular chaperone HtpG [K04079]
- I6N93_04285: tRNA-Met [K14230]
- I6N93_04290: tRNA-Met [K14230]
- I6N93_04295: tRNA-Met [K14230]
- I6N93_05370: tRNA-Met [K14230]
- I6N93_05390: tRNA-Met [K14230]
- I6N93_14015: tRNA-Met [K14230]
- I6N93_14145: tRNA-Ile [K14230]
- dnaK (I6N93_02135): molecular chaperone DnaK [K04043]
- groL (I6N93_14550): chaperonin GroEL [K04077; EC 5.6.1.7]
- I6N93_07455: gamma-glutamylcyclotransferase [K07232; EC 4.3.2.7]

Name of this pathway: Integrated stress response (ISR) signaling pathway - Lonsdalea populi
KEGG pathway lpop04156
Class: Cellular Processes > Cell growth and death
